Multi-process regulation > UPR (Unfolded Protein Response) signalling > IRE1-bZIP60 pathway > regulatory mediator (SVB)
Zostera marina, MapMan bin assignment (PLAZA 5.0)

Identifier: 27.11.1.3
Parent bin: Multi-process regulation > UPR (Unfolded Protein Response) signalling > IRE1-bZIP60 pathway

Genes assigned to this bin (6):
Zosma05g33310, Zosma01g31620, Zosma03g29480, Zosma03g26140, Zosma06g03930, Zosma04g21630
